Biosynthesis of various plant secondary metabolites - Pseudomonas pergaminensis
KEGG pathway ppeg00999
Organism: Pseudomonas pergaminensis (Prokaryotes > Bacteria > other Gammaproteobacteria > Pseudomonas)
Genes are placed on KEGG's reference pathway by orthology. The organism may not use every step.
Only part of this genome's gene assignments is listed here.
Class: Metabolism > Biosynthesis of other secondary metabolites

[Reactions]
- L-Methionine => S-Adenosyl-L-methionine. Orthophosphate + Diphosphate + S-Adenosyl-L-methionine <=> ATP + L-Methionine + H2O (R00177, EC 2.5.1.6). Catalysed by S-adenosylmethionine synthetase: metK (KUA23_27935).
- cis-beta-D-Glucosyl-2-hydroxycinnamate => cis-2-Hydroxycinnamate. cis-beta-D-Glucosyl-2-hydroxycinnamate + H2O <=> cis-2-Hydroxycinnamate + D-Glucose (R04998, EC 3.2.1.21). Catalysed by beta-glucosidase: bglX (KUA23_07065).
